Purine nucleoside salvage in Streptomyces griseoloalbus

Class: Purine metabolism. Proteins placed by automatic annotation (unreviewed entries).

Member: purine-nucleoside phosphorylase (EC 2.4.2.1). Genes: FHS32_003788 (A0A7W8BRA7)
  a purine D-ribonucleoside + phosphate = a purine nucleobase + alpha-D-ribose 1-phosphate [RHEA:19805]
Member: purine-nucleoside phosphorylase (EC 2.4.2.1). Genes: FHS32_001040 (A0A7W8BJ52)
  a purine 2'-deoxy-D-ribonucleoside + phosphate = a purine nucleobase + 2-deoxy-alpha-D-ribose 1-phosphate [RHEA:36431]
